# Streptomycin biosynthesis - Neisseria cinerea
KEGG pathway ncz00521
Organism: Neisseria cinerea (Prokaryotes > Bacteria > Betaproteobacteria > Neisseria)
The steps and any description are KEGG's general ones. This genome's genes are matched to them by orthology.
Class: Metabolism > Biosynthesis of other secondary metabolites

Streptomycin is an aminocyclitol-aminoglycoside antibiotic produced by Streptomyces griseus. Streptomycin consists of aminocyclitol (streptidine), 6-deoxyhexose (streptose), and N-methyl-L-glucosamine moieties, which are formed by independent biosynthetic pathways. All of the moieties are derived from D-glucose. The streptidine moiety is synthesized via myo-inositol, which is then oxidized at C-1 and transaminated to give scyllo-inosamine. After phosphorylation, the compound is transamidinated by arginine. The same procedure is repeated at the C-3 position. The streptose moiety is made from D-glucose via a dTDP-glucose pathway. The exact biosynthetic route for the N-methyl-L-glucosamine moiety is unknown, though the biosynthetic gene cluster have been proposed.

dTDP-L-Rha biosynthesis, Glc-1P => dTDP-L-Rha (module M00793, complete in this genome)
1) D-Glucose 1-phosphate => dTDP-glucose. dTTP + D-Glucose 1-phosphate <=> Diphosphate + dTDP-glucose (R02328, EC 2.7.7.24). Catalysed by glucose-1-phosphate thymidylyltransferase: rmlA2_2 (NCTC10294_01616).
2) dTDP-glucose => dTDP-4-oxo-6-deoxy-D-glucose. dTDP-glucose <=> dTDP-4-oxo-6-deoxy-D-glucose + H2O (R06513, EC 4.2.1.46). Catalysed by dTDP-glucose 4,6-dehydratase: rffG (NCTC10294_01617).
3) dTDP-4-oxo-6-deoxy-D-glucose <=> dTDP-4-dehydro-beta-L-rhamnose (R06514, EC 5.1.3.13). Catalysed by dTDP-4-dehydrorhamnose 3,5-epimerase: rmlC (NCTC10294_01615).
4) dTDP-4-dehydro-beta-L-rhamnose => dTDP-L-rhamnose. dTDP-L-rhamnose + NADP+ <=> dTDP-4-dehydro-beta-L-rhamnose + NADPH + H+ (R02777, EC 1.1.1.133). Catalysed by dTDP-4-dehydrorhamnose reductase: rfbD (NCTC10294_00396).

Further reactions
D-Glucose 1-phosphate <=> D-Glucose 6-phosphate (R08639, EC 5.4.2.2). Catalysed by phosphomannomutase / phosphoglucomutase: algC (NCTC10294_00435).
1D-myo-Inositol 3-phosphate => myo-Inositol. 1D-myo-Inositol 3-phosphate + H2O <=> myo-Inositol + Orthophosphate (R01187, EC 3.1.3.25). Catalysed by myo-inositol-1(or 4)-monophosphatase: suhB_1 (NCTC10294_00606), suhB_2 (NCTC10294_01783).
D-Glucose => D-Glucose 6-phosphate. ATP + D-Glucose <=> ADP + D-Glucose 6-phosphate (R00299, EC 2.7.1.2). Catalysed by glucokinase: glk (NCTC10294_00839).

Modules complete in this genome
dTDP-L-Rha biosynthesis, Glc-1P => dTDP-L-Rha (M00793)
